Organism: Homo sapiens

Predicted complexes listed under this subunit:
1. [this subunit], CTSK [hu.MAP3]
2. ENO3, [this subunit], RCN3 [hu.MAP]
3. ENO3, [this subunit], WRAP53 [hu.MAP]
4. INHA, [this subunit] [hu.MAP, hu.MAP2, hu.MAP3]
5. LPL, MBL2, [this subunit], PKLR, LRP1 [Compleat, NetworkBlast]

Subunit: CALR